AGORA2 Brevibacillus borstelensis AK1: Valine, leucine, and isoleucine metabolism
Organism: Brevibacillus borstelensis AK1
43 reactions and 38 genes.

1. (S)-2-methylbutanoyl-CoA:enzyme N6-(dihydrolipoyl)lysine S-(2-methylbutanoyl)transferase, EC 2.3.1.168
   2-methylbutanoyl-CoA(4-) + dihydrolipoamide ⇌ S-(2-Methylbutanoyl)-dihydrolipoamide + CoA  (cytosol)
   Genes: g.31926.CDS.1767

2. 3-methylbutanoyl-CoA:enzyme N6-(dihydrolipoyl)lysine, EC 2.3.1.168
   dihydrolipoamide + Isovaleryl-CoA ⇌ S-(2-Methylbutanoyl)-dihydrolipoamide + CoA  (cytosol)
   Genes: g.31926.CDS.1767

3. LPAMMBT2, EC 1.2.4.4
   2-Methyl-1-hydroxybutyl-TPP + lipoamide ⇌ S-(2-Methylbutanoyl)-dihydrolipoamide + Thiamine diphosphate  (cytosol)
   Genes: g.31926.CDS.1511 and g.31926.CDS.1661

4. Branched-chain alpha-keto acid dehydrogenase, E1 component, beta subunit (EC 1.2.4.4)
   3-methyl-2-oxobutanoate + H+ + Thiamine diphosphate → 2-Methyl-1-hydroxypropyl-TPP + CO2  (cytosol)
   Genes: g.31926.CDS.1511 and g.31926.CDS.1661

5. LPAMMPT, EC 1.2.4.4
   2-Methyl-1-hydroxypropyl-TPP + lipoamide ⇌ S-(2-Methylpropanoyl)-dihydrolipoamide + Thiamine diphosphate  (cytosol)
   Genes: g.31926.CDS.1511 and g.31926.CDS.1661

6. 2-methylpropanoyl-coa[c]:enzyme N6-(dihydrolipoyl)lysine, EC 2.3.1.168
   dihydrolipoamide + isobutyryl-CoA(4-) ⇌ S-(2-Methylpropanoyl)-dihydrolipoamide + CoA  (cytosol)
   Genes: g.31926.CDS.1767

7. 3 methyl 2 oxopentanoate decarboxylase, EC 1.2.4.4
   3-methyl-2-oxopentanoate + H+ + Thiamine diphosphate → 2-Methyl-1-hydroxybutyl-TPP + CO2  (cytosol)
   Genes: g.31926.CDS.1661 and g.31926.CDS.1511

8. 4-methyl-2-oxopentanoate decarboxylase, EC 1.2.4.4
   4-methyl-2-oxopentanoate + H+ + Thiamine diphosphate → 3-Methyl-1-hydroxybutyl-TPP + CO2  (cytosol)
   Genes: g.31926.CDS.1661 and g.31926.CDS.1511

9. LPAMMBT, EC 1.2.4.4
   3-Methyl-1-hydroxybutyl-TPP + lipoamide ⇌ S-(3-Methylbutanoyl)-dihydrolipoamide + Thiamine diphosphate  (cytosol)
   Genes: g.31926.CDS.1661 and g.31926.CDS.1511

10. (S)-2-Aceto-2-hydroxybutanoate pyruvate-lyase (carboxylating), EC 2.2.1.6
   2-Oxobutanoate + Hydroxy ethyl Thiamin diphosphate ⇌ (S)-2-Aceto-2-hydroxybutanoate + Thiamine diphosphate  (cytosol)
   Genes: 1300222.3.1490_6.peg or 1300222.3.1917_7.peg or 1300222.3.1918_6.peg or 1300222.3.3252_6.peg

11. (S)-2-Aceto-2-hydroxybutanoate isomerase, EC 1.1.1.86, 5.4.99.3
   (S)-2-Aceto-2-hydroxybutanoate ⇌ (R)-3-Hydroxy-3-methyl-2-oxopentanoate  (cytosol)
   Genes: g.31926.CDS.2564 or g.31926.CDS.2564

12. (R)-2,3-Dihydroxy-3-methylpentanoate:NADP+ oxidoreductase, EC 1.1.1.86
   (R)-2,3-Dihydroxy-3-methylpentanoate + NADP+ ⇌ (R)-3-Hydroxy-3-methyl-2-oxopentanoate + H+ + NADPH  (cytosol)
   Genes: g.31926.CDS.2564 or g.31926.CDS.2564

13. ketol-acid reductoisomerase (2-Acetolactate), EC 1.1.1.86
   (S)-2-Aceto-2-hydroxybutanoate + H+ + NADPH ⇌ (R)-2,3-Dihydroxy-3-methylpentanoate + NADP+  (cytosol)
   Genes: 1300222.3.1916.peg

14. Dihydroxy-acid dehydratase (2,3-dihydroxy-3-methylpentanoate), EC 4.2.1.9
   (R)-2,3-Dihydroxy-3-methylpentanoate → 3-methyl-2-oxopentanoate + H2O  (cytosol)
   Genes: 1300222.3.3037.peg

15. Isoleucine Transaminase, EC 2.6.1.42
   2-Oxoglutarate + L-isoleucine ⇌ 3-methyl-2-oxopentanoate + L-glutamate  (cytosol)
   Genes: 1300222.3.2060_18.peg

16. Leucine Transaminase, EC 2.6.1.42, 2.6.1.6, 2.6.1.67
   2-Oxoglutarate + L-leucine ⇌ 4-methyl-2-oxopentanoate + L-glutamate  (cytosol)
   Genes: 1300222.3.2060_18.peg

17. Valine Transaminase, EC 2.6.1.42, 2.6.1.6
   2-Oxoglutarate + L-valine ⇌ 3-methyl-2-oxobutanoate + L-glutamate  (cytosol)
   Genes: 1300222.3.2060_18.peg

18. 3-methyl-2-oxobutanoate synthase, EC 2.3.3.13, 4.1.3.12
   3-Carboxy-3-hydroxy-4-methylpentanoate + CoA + H+ ⇌ 3-methyl-2-oxobutanoate + Acetyl-CoA + H2O  (cytosol)
   Genes: 1300222.3.1915.peg or 1300222.3.1995.peg

19. Valine dehydrogenase (NAD+), EC 1.4.1.23
   H2O + NAD+ + L-valine ⇌ 3-methyl-2-oxobutanoate + H+ + NADH + Ammonium  (cytosol)
   Genes: 1300222.3.1398.peg

20. citramalate synthase
   Acetyl-CoA + H2O + Pyruvate → (R)-2-Methylmalate + CoA + H+  (cytosol)
   Genes: 1300222.3.2959.peg

21. pyruvatethiamin diphosphate acetaldehydetransferase, EC 2.2.1.6
   H+ + Pyruvate + Thiamine diphosphate → CO2 + Hydroxy ethyl Thiamin diphosphate  (cytosol)
   Genes: 1300222.3.peg.1490 or 1300222.3.peg.1917 or 1300222.3.peg.1918 or 1300222.3.peg.3252

22. 2-Acetolactate pyruvate-lyase (carboxylating), EC 2.2.1.6
   (S)-2-Acetolactate + Thiamine diphosphate ⇌ Hydroxy ethyl Thiamin diphosphate + Pyruvate  (cytosol)
   Genes: 1300222.3.1490_6.peg or 1300222.3.1917_7.peg or 1300222.3.1918_6.peg or 1300222.3.3252_6.peg

23. Lipoamide synthase, EC 1.2.4.1
   S-Acetyldihydrolipoamide + Thiamine diphosphate → Hydroxy ethyl Thiamin diphosphate + lipoamide  (cytosol)
   Genes: g.31926.CDS.376 and g.31926.CDS.57

24. (S)-2-methylbutanoyl-CoA:oxygen 2,3-oxidoreductase, EC 1.3.8.1
   2 2-methylbutanoyl-CoA(4-) + O2 → 2 2-methylcrotonoyl-CoA(4-) + 2 H2O  (cytosol)
   Genes: g.31926.CDS.3908 or g.31926.CDS.2130 or g.31926.CDS.4153 or g.31926.CDS.2239

25. acyl-CoA dehydrogenase (Isobutiryl-CoA), EC 1.3.8.1
   2 isobutyryl-CoA(4-) + O2 → 2 2-Methylprop-2-enoyl-CoA + 2 H2O  (cytosol)
   Genes: g.31926.CDS.2239 or g.31926.CDS.4153 or g.31926.CDS.2130 or g.31926.CDS.3908

26. dihydroxy-acid dehydratase (2,3-dihydroxy-3-methylbutanoate), EC 4.2.1.9
   (R)-2,3-Dihydroxy-3-methylbutanoate → 3-methyl-2-oxobutanoate + H2O  (cytosol)
   Genes: 1300222.3.3037.peg

27. 3 hydroxyisobutyrate dehydrogenase, EC 1.1.1.31
   3-hydroxy-2-methylpropanoate + NAD+ → 2-methyl-3-oxopropanoate + H+ + NADH  (cytosol)
   Genes: g.31926.CDS.4211

28. methylmalonate-semialdehyde dehydrogenase, EC 1.2.1.27
   2-methyl-3-oxopropanoate + CoA + NAD+ → CO2 + NADH + Propanoyl-CoA  (cytosol)
   Genes: g.31926.CDS.633

29. (2R,3S)-3-methylmalate:NAD+ oxidoreductase
   D-erythro-3-Methylmalate + NAD+ → 2-Oxobutanoate + CO2 + NADH  (cytosol)
   Genes: 1300222.3.1914.peg

30. 3-isopropylmalate dehydrogenase (EC 1.1.1.85)
   3-Carboxy-2-hydroxy-4-methylpentanoate + NAD+ ⇌ 3-Carboxy-4-methyl-2-oxopentanoate + H+ + NADH  (cytosol)
   Genes: 1300222.3.1914.peg

31. 2-Oxo-4-methyl-3-carboxypentanoate decarboxylation, EC 1.1.1.85
   3-Carboxy-4-methyl-2-oxopentanoate + H+ → 4-methyl-2-oxopentanoate + CO2  (cytosol)

32. 3-isopropylmalate dehydratase, EC 4.2.1.33
   3-Carboxy-2-hydroxy-4-methylpentanoate ⇌ 2-Isopropylmaleate + H2O  (cytosol)
   Genes: 1300222.3.1215_15.peg or 1300222.3.1216_16.peg

33. 2-isopropylmalate hydratase, EC 4.2.1.33
   2-Isopropylmaleate + H2O ⇌ 3-Carboxy-3-hydroxy-4-methylpentanoate  (cytosol)
   Genes: 1300222.3.1215_15.peg or 1300222.3.1216_16.peg

34. ketol-acid reductoisomerase (2,3-dihydroxy-3-methylbutanoate), EC 1.1.1.86
   (R)-2,3-Dihydroxy-3-methylbutanoate + NADP+ ⇌ (S)-2-Acetolactate + H+ + NADPH  (cytosol)
   Genes: 1300222.3.1916.peg

35. (S)-2-Acetolactate isomerase, EC 5.4.99.3, 1.1.1.86
   (S)-2-Acetolactate ⇌ 2-Oxo-3-hydroxyisovalerate  (cytosol)
   Genes: 1300222.3.1916.peg

36. ketol-acid reductoisomerase (2,3-dihydroxy-3-methylbutanoate), EC 1.1.1.86
   (R)-2,3-Dihydroxy-3-methylbutanoate + NADP+ ⇌ 2-Oxo-3-hydroxyisovalerate + H+ + NADPH  (cytosol)
   Genes: 1300222.3.1916.peg

37. L-leucine:NAD+ oxidoreductase(deaminating) irreversible
   H2O + L-leucine + NAD+ → 4-methyl-2-oxopentanoate + H+ + NADH + Ammonium  (cytosol)
   Genes: 1300222.3.1398.peg

38. ile-L[c]:nad[c]+ oxidoreductase(deaminating) irreversible
   H2O + L-isoleucine + NAD+ → 3-methyl-2-oxopentanoate + H+ + NADH + Ammonium  (cytosol)
   Genes: 1300222.3.1398.peg

39. 2-Methylacetyl-CoA thiolase, EC 2.3.1.16
   2-methylacetoacetyl-CoA(4-) + CoA → Acetyl-CoA + Propanoyl-CoA  (cytosol)
   Genes: g.31926.CDS.2848 or (g.31926.CDS.2261 or g.31926.CDS.2526 or g.31926.CDS.4088)

40. Methylcrotonyl-CoA carboxylase, EC 6.4.1.4
   3-methylbut-2-enoyl-CoA(4-) + ATP + Bicarbonate ⇌ trans-3-methylglutaconyl-CoA(5-) + ADP + H+ + phosphate  (cytosol)
   Genes: g.31926.CDS.424 and unknown gene

41. (S)-3-Hydroxy-3-methylglutaryl-CoA hydro-lyase, EC 4.2.1.18
   Hydroxymethylglutaryl-CoA ⇌ trans-3-methylglutaconyl-CoA(5-) + H2O  (cytosol)
   Genes: g.31926.CDS.87 or g.31926.CDS.87

42. methylmalonate-semialdehyde dehydrogenase (malonic semialdehyde), EC 1.2.1.27
   CoA + 3-oxopropanoate + NAD+ → Acetyl-CoA + CO2 + NADH  (cytosol)
   Genes: g.31926.CDS.633

43. 3-oxoacid CoA-transferase (Succinyl-CoA: acetoacetate), EC 2.8.3.5
   Acetoacetate + Succinyl-CoA → Acetoacetyl-CoA + Succinate  (cytosol)
   Genes: g.31926.CDS.4730 or g.31926.CDS.4582